A KEGG organism pathway
Organism: Gracilinanus agilis (agile gracile opossum) (Eukaryotes > Animals > Mammals > Didelphimorphia)
The steps and any description are KEGG's general ones. This genome's genes are matched to them by orthology.

## Reactions
- Malonyl-[acp] methyl ester => 3-Ketoglutaryl-[acp] methyl ester. Malonyl-[acp] methyl ester + Malonyl-[acyl-carrier protein] <=> 3-Ketoglutaryl-[acp] methyl ester + CO2 + Acyl-carrier protein (R10115, EC 2.3.1.179). Catalysed by 3-oxoacyl-[acyl-carrier-protein] synthase II: OXSM (123248906).
- Glutaryl-[acp] methyl ester => 3-Ketopimeloyl-[acp] methyl ester. Glutaryl-[acp] methyl ester + Malonyl-[acyl-carrier protein] <=> 3-Ketopimeloyl-[acp] methyl ester + CO2 + Acyl-carrier protein (R10119, EC 2.3.1.179). Catalysed by 3-oxoacyl-[acyl-carrier-protein] synthase II: OXSM.
- Biotin => Biotinyl-5'-AMP. ATP + Biotin <=> Diphosphate + Biotinyl-5'-AMP (R01074, EC 6.3.4.10, 6.3.4.11, 6.3.4.15, 6.3.4.9). Catalysed by biotin---protein ligase: HLCS (123242479).
- Biotinyl-5'-AMP => Holo-[carboxylase]. Biotinyl-5'-AMP + Apo-[carboxylase] <=> AMP + Holo-[carboxylase] (R05145, EC 6.3.4.10, 6.3.4.11, 6.3.4.15, 6.3.4.9). Catalysed by biotin---protein ligase: HLCS.
- Biocytin => L-Lysine + Biotin. Biocytin + H2O <=> Biotin + L-Lysine (R01077, EC 3.5.1.12). Catalysed by biotinidase: BTD (123249200).

The pathway described above: Biotin metabolism - Gracilinanus agilis (agile gracile opossum)
KEGG pathway gas00780
Class: Metabolism > Metabolism of cofactors and vitamins

Biotin (vitamin H or vitamin B7) is the essential cofactor of biotin-dependent carboxylases, such as pyruvate carboxylase and acetyl-CoA carboxylase. Mammals cannot synthesize biotin, while in bacteria, fungi, and plants it is synthesized from pimelate thioester through different pathways. In E. coli and many organisms, pimelate thioester is derived from malonyl-ACP. The pathway starts with the methylation to malonyl-ACP methyl ester, followed by the fatty acid chain elongation cycle to form pimeloyl-ACP methyl ester, which is then demethylated to form pimeloyl-ACP. Pimeloyl-ACP is converted to biotin through the final four steps in the biotin bicyclic ring assembly, which are conserved among biotin-producing organisms. In B. subtilis, biotin is derived from pimeloyl-ACP formed by oxidative cleavage of long-chain acyl-ACPs. Some bacteria synthesize biotin from pimeloyl-CoA derived from pimelate. Biotin is covalently attached to biotin-dependent carboxylase by biotin protein ligase, also known as holocarboxylase synthase in mammals, to form an active holocarboxylase. After degradation of the biotinylated carboxylase into biocytin, it is further degraded by biotinidase to release free biotin, which is recycled in holocarboxylase synthesis. Biotin is catabolized by beta-oxidation of the valeric acid side chain or oxidation of sulfur in the heterocyclic ring.
